# AT4G09647
Organism: Arabidopsis thaliana

Receptors in cell-cell communication lists:
AT4G05140: listed by PlantPhoneDB; from STRING
ENT4 (Equilibrative nucleotide transporter 4): listed by PlantPhoneDB; from STRING
ENT6 (Equilibrative nucleotide transporter 6): listed by PlantPhoneDB; from STRING
FUR1: listed by PlantPhoneDB; from STRING